L-phenylalanine biosynthesis in Dyadobacter frigoris

Class: Amino-acid biosynthesis. Proteins placed by automatic annotation (unreviewed entries).

Sub-pathway: phenylpyruvate from prephenate
Step 1 of 1: prephenate dehydratase (EC 4.2.1.51); chorismate mutase (EC 5.4.99.5). Genes: pheA (FDK13_04935, A0A4U6DF87)
  prephenate + H(+) = 3-phenylpyruvate + CO2 + H2O [RHEA:21648]
  chorismate = prephenate [RHEA:13897]
